3-deoxy-D-manno-octulosonate biosynthesis in Pandoraea oxalativorans

Class: Carbohydrate biosynthesis. Proteins placed by automatic annotation (unreviewed entries).

Sub-pathway: 3-deoxy-D-manno-octulosonate from D-ribulose 5-phosphate
Step 2 of 3: 3-deoxy-8-phosphooctulonate synthase (EC 2.5.1.55). Genes: kdsA (MB84_13380, A0A0E3YE40)
  D-arabinose 5-phosphate + phosphoenolpyruvate + H2O = 3-deoxy-alpha-D-manno-2-octulosonate-8-phosphate + phosphate [RHEA:14053]
